Riboflavin metabolism in Infirmifilum uzonense
Subsystem of KBase model GCF_000993805.1, a genome-scale metabolic model of Infirmifilum uzonense. It holds 9 reactions.
The model file names no subsystems; reactions are grouped by the subsystem or pathway that their identifiers have in BiGG, VMH, KEGG or MetaCyc, so a group may be only a fragment of its pathway.

1. D-ribulose 5-phosphate formate-lyase (L-3,4-dihydroxybutan-2-one 4-phosphate-forming) (rxn05040_c0), EC 4.1.99.12
   D-Ribulose5-phosphate → Formate + H+ + 3-4-dihydroxy-2-butanone4-phosphate  (cytosol)

2. 5-amino-6-(D-ribitylamino)uracil butanedionetransferase (rxn03080_c0), EC 2.5.1.78
   4--1-D-Ribitylamino-5-aminouracil + 3-4-dihydroxy-2-butanone4-phosphate → 2 H2O + Phosphate + H+ + 6-7-Dimethyl-8--1-D-ribityllumazine  (cytosol)

3. 6,7-Dimethyl-8-(1-D-ribityl)lumazine:6,7-dimethyl-8-(1-D-ribityl)lumazine 2,3-butanediyltransferase (rxn00048_c0), EC 2.5.1.9
   H+ + 2 6-7-Dimethyl-8--1-D-ribityllumazine → Riboflavin + 4--1-D-Ribitylamino-5-aminouracil  (cytosol)

4. Riboflavin-5-phosphate phosphohydrolase (acid optimum) (rxn00391_c0), EC 3.1.3.-, 3.1.3.102, 3.1.3.2
   Phosphate + Riboflavin → H2O + FMN  (cytosol)

5. FAD nucleotidohydrolase (rxn00121_c0), EC 3.6.1.18, 3.6.1.9
   AMP + FMN + 2 H+ → H2O + FAD  (cytosol)

6. GTP 7,8-8,9-dihydrolase (diphosphate-forming) (rxn00300_c0), EC 3.5.4.25
   3 H2O + GTP → PPi + Formate + 3 H+ + 2,5-Diamino-6-(5'-phosphoribosylamino)-4-pyrimidineone  (cytosol)

7. 2,5-Diamino-6-hydroxy-4-(5-phosphoribosylamino)-pyrimidine 2-aminohydrolase (rxn02475_c0), EC 3.5.4.26
   H2O + H+ + 2,5-Diamino-6-(5'-phosphoribosylamino)-4-pyrimidineone → NH3 + 5-Amino-6--5-phosphoribosylaminouracil  (cytosol)

8. 5-amino-6-(5-phosphoribitylamino)uracil:NADP+ 1'-oxidoreductase (rxn02474_c0), EC 1.1.1.193
   NADPH + H+ + 5-Amino-6--5-phosphoribosylaminouracil → NADP + 5-Amino-6--5-phosphoribitylaminouracil  (cytosol)

9. pyrimidine phosphatase (rxn05039_c0), EC 3.1.3.-, 3.1.3.104
   H2O + 5-Amino-6--5-phosphoribitylaminouracil → Phosphate + 4--1-D-Ribitylamino-5-aminouracil  (cytosol)